Type IV secretion system in Devriesea agamarum IMP2

Genome GCF_900070355.1 (Actinomycetota); 2 of 18 orthologous groups present.

- VirB4, Type IV secretion system ATPase VirB4 (COG3451): BN1724_RS03955 (WP_157085743.1, 471 aa)
- VirD4, Type IV secretion/DNA transfer system ATPase VirD4/TraG/TraD (COG3505): BN1724_RS03950 (WP_058234321.1, 619 aa)
Not found in this genome: VirB1 (COG6031), VirB2 (COG3838), VirB3 (COG3702), VirB5 (COG6032), VirB6 (COG3704), VirB7 (COG6033), VirB8 (COG3736), VirB9 (COG3504), VirB10 (COG2948), VirB11 (COG0630), VirD2 (COG3843), VirJ (COG3946), TraF (COG4959), TrbD (COG5268), TrbF (COG3701), TrbL (COG3846)
